Pathway: Lipoic acid metabolism - Halothiobacillus diazotrophicus
KEGG pathway haz00785
Organism: Halothiobacillus diazotrophicus (Prokaryotes > Bacteria > other Gammaproteobacteria > Halothiobacillus)
Projected from a reference pathway through KEGG orthologs, so not all of it need apply to this organism.
Class: Metabolism > Metabolism of cofactors and vitamins

## Pyruvate oxidation, pyruvate => acetyl-CoA (module M00307, complete in this genome)
(1) Pyruvate + Thiamin diphosphate => 2-(alpha-Hydroxyethyl)thiamine diphosphate. Pyruvate + Thiamin diphosphate <=> 2-(alpha-Hydroxyethyl)thiamine diphosphate + CO2 (R00014, EC 1.2.4.1). Catalysed by pyruvate dehydrogenase E1 component: A9404_03270.
(2) 2-(alpha-Hydroxyethyl)thiamine diphosphate + Enzyme N6-(lipoyl)lysine <=> [Dihydrolipoyllysine-residue acetyltransferase] S-acetyldihydrolipoyllysine + Thiamin diphosphate (R03270, EC 1.2.4.1). Catalysed by pyruvate dehydrogenase E1 component: A9404_03270.
(3) [Dihydrolipoyllysine-residue acetyltransferase] S-acetyldihydrolipoyllysine => Acetyl-CoA + Enzyme N6-(dihydrolipoyl)lysine. Acetyl-CoA + Enzyme N6-(dihydrolipoyl)lysine <=> CoA + [Dihydrolipoyllysine-residue acetyltransferase] S-acetyldihydrolipoyllysine (R02569, EC 2.3.1.12). Catalysed by pyruvate dehydrogenase E2 component (dihydrolipoyllysine-residue acetyltransferase): A9404_03275.
  Alternative to steps 1-3: Pyruvate => Acetyl-CoA. Pyruvate + CoA + NAD+ <=> Acetyl-CoA + CO2 + NADH + H+ (R00209, EC 1.2.1.104). Catalysed by pyruvate dehydrogenase E1 component: A9404_03270; dihydrolipoyl dehydrogenase: A9404_03280; pyruvate dehydrogenase E2 component (dihydrolipoyllysine-residue acetyltransferase): A9404_03275.
(4) Enzyme N6-(dihydrolipoyl)lysine <=> Enzyme N6-(lipoyl)lysine. Enzyme N6-(dihydrolipoyl)lysine + NAD+ <=> Enzyme N6-(lipoyl)lysine + NADH + H+ (R07618, EC 1.8.1.4). Catalysed by dihydrolipoyl dehydrogenase: A9404_03280.

## Lipoic acid biosynthesis, plants and bacteria, octanoyl-ACP => dihydrolipoyl-E2/H (module M00881, complete in this genome)
(1) Octanoyl-[acp] => [Lipoyl-carrier protein E2]-N6-octanoyl-L-lysine. Octanoyl-[acp] + Lipoyl-carrier protein E2 <=> [Lipoyl-carrier protein E2]-N6-octanoyl-L-lysine + Acyl-carrier protein (R12427, EC 2.3.1.181). Catalysed by lipoyl(octanoyl) transferase: A9404_05980.
(2) [Lipoyl-carrier protein E2]-N6-octanoyl-L-lysine => Enzyme N6-(dihydrolipoyl)lysine. [Lipoyl-carrier protein E2]-N6-octanoyl-L-lysine + [Fe-S] cluster scaffold protein carrying a [4Fe-4S]2+ cluster + 2 S-Adenosyl-L-methionine + 2 Reduced [2Fe-2S] ferredoxin + 8 H+ <=> Enzyme N6-(dihydrolipoyl)lysine + [Fe-S] cluster scaffold protein + 2 Hydrogen sulfide + 4 Fe2+ + 2 L-Methionine + 2 5'-Deoxyadenosine + 2 Oxidized [2Fe-2S] ferredoxin (R12423, EC 2.8.1.8). Catalysed by lipoyl synthase: A9404_05975.
(3) From the substrate of step 1: Octanoyl-[acp] => [Glycine cleavage system H]-N6-octanoyl-L-lysine. Octanoyl-[acp] + Glycine cleavage system H <=> [Glycine cleavage system H]-N6-octanoyl-L-lysine + Acyl-carrier protein (R12428, EC 2.3.1.181). Catalysed by lipoyl(octanoyl) transferase: A9404_05980.
(4) [Glycine cleavage system H]-N6-octanoyl-L-lysine => Dihydrolipoylprotein. [Glycine cleavage system H]-N6-octanoyl-L-lysine + [Fe-S] cluster scaffold protein carrying a [4Fe-4S]2+ cluster + 2 S-Adenosyl-L-methionine + 2 Reduced [2Fe-2S] ferredoxin + 8 H+ <=> Dihydrolipoylprotein + [Fe-S] cluster scaffold protein + 2 Hydrogen sulfide + 4 Fe2+ + 2 L-Methionine + 2 5'-Deoxyadenosine + 2 Oxidized [2Fe-2S] ferredoxin (R12424, EC 2.8.1.8). Catalysed by lipoyl synthase: A9404_05975.

## Further reactions
  Dihydrolipoylprotein <=> Lipoylprotein. Dihydrolipoylprotein + NAD+ <=> Lipoylprotein + NADH + H+ (R03815, EC 1.8.1.4). Catalysed by dihydrolipoyl dehydrogenase: A9404_03280.

## Other genes on the map
  A9404_05920: glycine cleavage system protein H [K02437]

## Modules complete in this genome
  Pyruvate oxidation, pyruvate => acetyl-CoA (M00307)
  Lipoic acid biosynthesis, plants and bacteria, octanoyl-ACP => dihydrolipoyl-E2/H (M00881)
